Phytohormone action > abscisic acid > perception and signalling > perception modulator (ABAR)
Calamus simplicifolius, MapMan bin assignment (PLAZA 5.0)

Identifier: 11.1.2.6
Parent bin: Phytohormone action > abscisic acid > perception and signalling

Genes assigned to this bin (1):
- CALSI_Maker00000423
